Organism: Aspergillus puulaauensis. Proteins placed by automatic annotation (unreviewed entries).

Sub-pathway: acetoacetate and fumarate from L-phenylalanine
Step 6 of 6: fumarylacetoacetase (EC 3.7.1.2). Genes: APUU_21178S (A0A7R7XG16), APUU_21285S (A0A7R7XH34), APUU_22122A (A0A7R7XI07), APUU_60919A (A0A7R7XUA6)
  4-fumarylacetoacetate + H2O = acetoacetate + fumarate + H(+) [RHEA:10244]

Not placed at a step:
Other members. Genes: APUU_11569A (A0A7R7XCI4), APUU_21177A (A0A7R7XG94), APUU_21175A (A0A7R7XGF0), APUU_22123S (A0A7R7XHR6), APUU_30022A (A0A7R7XI81), APUU_40341A (A0A7R7XMI2), APUU_51366S (A0A7R7XRY3)

Pathway: L-phenylalanine degradation (amino-acid degradation) in Aspergillus puulaauensis.
